Pathway: Thyroid cancer - Mus pahari (shrew mouse)
KEGG pathway mpah05216
Organism: Mus pahari (shrew mouse) (Eukaryotes > Animals > Mammals > Rodents)
The steps and any description are KEGG's general ones. This genome's genes are matched to them by orthology.
Class: Human Diseases > Cancer: specific types

[Interactions and regulation (reference wiring, genes placed by orthology)]
- Ret/Ccdc6/Ncoa4 acts indirectly on Hras group (Hras, Kras, Nras, 110318967 [HRAS], 110333346 [HRAS], 110338480 [HRAS]).
- Hras group activates Braf.
- Braf activates Map2k1/Map2k2 by phosphorylation.
- Map2k1/Map2k2 activates Mapk3/Mapk1 by phosphorylation.
- Ntrk1 group (Ntrk1, Tpm3, Tpr, Tfg) acts indirectly on Hras group.
- Pparg/Pax8 binds Rxra/Rxrb/Rxrg.
- Tp53 has lost its interaction with Cdkn1a, Gadd45a/Gadd45b/Gadd45g, Bax, Bak1, Ddb2 and Polk.
- Ctnnb1 dissociates from Cdh1.
- Ctnnb1 activates Tcf7 group (Tcf7, Tcf7l1, Tcf7l2, Lef1).
- Tcf7 group induces expression of Myc and Ccnd1.

[Genes]
- Ctnnb1 (110328516): catenin beta-1 isoform X1 [K02105]
- Bax (110320030): apoptosis regulator BAX isoform X1 [K02159]
- Tcf7 (110332085): transcription factor 7 isoform X1 [K02620]
- 110318967: GTPase HRas-like isoform X1 [K02833]
- Hras (110319567): GTPase HRas [K02833]
- 110333346: GTPase HRas-like [K02833]
- 110338480: GTPase HRas-like [K02833]
- Ntrk1 (110319787): high affinity nerve growth factor receptor isoform X1 [K03176; EC 2.7.10.1]
- Polk (110329143): DNA polymerase kappa isoform X1 [K03511; EC 2.7.7.7]
- Braf (110316269): serine/threonine-protein kinase B-raf [K04365; EC 2.7.11.1]
- Map2k1 (110327244): dual specificity mitogen-activated protein kinase kinase 1 [K04368; EC 2.7.12.2]
- Map2k2 (110326321): dual specificity mitogen-activated protein kinase kinase 2 isoform X1 [K04369; EC 2.7.12.2]
- Mapk3 (110320020): mitogen-activated protein kinase 3 isoform X1 [K04371; EC 2.7.11.24]
- Mapk1 (110329343): mitogen-activated protein kinase 1 isoform X1 [K04371; EC 2.7.11.24]
- Myc (110334656): myc proto-oncogene protein [K04377]
- Gadd45a (110316550): growth arrest and DNA damage-inducible protein GADD45 alpha isoform X1 [K04402]
- Gadd45b (110326839): growth arrest and DNA damage-inducible protein GADD45 beta [K04402]
- Gadd45g (110333844): growth arrest and DNA damage-inducible protein GADD45 gamma [K04402]
- Tp53 (110331731): cellular tumor antigen p53 isoform X1 [K04451]
- Tcf7l1 (110315696): transcription factor 7-like 1 isoform X1 [K04490]
- Tcf7l2 (110313411): transcription factor 7-like 2 isoform X1 [K04491]
- Lef1 (110319903): lymphoid enhancer-binding factor 1 isoform X1 [K04492]
- Ccnd1 (110322378): G1/S-specific cyclin-D1 [K04503]
- Ret (110315801): proto-oncogene tyrosine-protein kinase receptor Ret isoform X1 [K05126; EC 2.7.10.1]
- Cdh1 (110337432): cadherin-1 isoform X1 [K05689]
- Cdkn1a (110338236): cyclin-dependent kinase inhibitor 1 [K06625]
- Kras (110316221): GTPase KRas isoform X1 [K07827]
- Nras (110320340): GTPase NRas [K07828]
- Rxra (110317492): retinoic acid receptor RXR-alpha [K08524]
- Rxrb (110335436): retinoic acid receptor RXR-beta isoform X1 [K08525]
- Rxrg (110321286): retinoic acid receptor RXR-gamma isoform X1 [K08526]
- Pparg (110317409): peroxisome proliferator-activated receptor gamma isoform X1 [K08530]
- Ccdc6 (110326595): coiled-coil domain-containing protein 6 [K09288]
- Ncoa4 (110325214): nuclear receptor coactivator 4 [K09289]
- Tpm3 (110320701): tropomyosin alpha-3 chain isoform X1 [K09290]
- Tpr (110321533): nucleoprotein TPR [K09291]
- Tfg (110329487): protein TFG [K09292]
- Pax8 (110319687): paired box protein 8 [K09293]
- Ddb2 (110319597): DNA damage-binding protein 2 isoform X1 [K10140]
- Bak1 (110338169): bcl-2 homologous antagonist/killer isoform X1 [K14021]
